Photosynthesis > photophosphorylation > ATP synthase complex > peripheral CF1 subcomplex > subunit beta
Davidia involucrata, MapMan bin assignment (PLAZA 5.0)

Identifier: 1.1.9.2.2
Parent bin: Photosynthesis > photophosphorylation > ATP synthase complex > peripheral CF1 subcomplex

Genes assigned to this bin (2):
- Dinv29306
- Dinv26730
